Organism: Phyllostachys edulis
Source: MapMan bin assignment (PLAZA 5.0)

Genes assigned to this bin (2):
- PH02Gene42972
- PH02Gene49304

MapMan bin: Photosynthesis > photophosphorylation > photosystem II > PS-II complex > oxygen-evolving center (OEC) extrinsic components > component OEC33/PsbO
Identifier: 1.1.1.2.2.1
Parent bin: Photosynthesis > photophosphorylation > photosystem II > PS-II complex > oxygen-evolving center (OEC) extrinsic components
